D-Amino acid metabolism - Numenius arquata (Eurasian curlew)
KEGG pathway narq00470
Organism: Numenius arquata (Eurasian curlew) (Eukaryotes > Animals > Birds > other Neoaves)
Projected from a reference pathway through KEGG orthologs, so not all of it need apply to this organism.
Only part of this genome's gene assignments is listed here.
Class: Metabolism > Metabolism of other amino acids

Reactions
- cis-4-Hydroxy-D-proline => 1-Pyrroline-4-hydroxy-2-carboxylate. cis-4-Hydroxy-D-proline + Oxygen <=> 1-Pyrroline-4-hydroxy-2-carboxylate + Hydrogen peroxide (R04221, EC 1.4.3.3). Catalysed by D-amino-acid oxidase: DAO (141472496).
- D-Ornithine => 5-Amino-2-oxopentanoic acid. D-Ornithine + H2O + Oxygen <=> 5-Amino-2-oxopentanoic acid + Ammonia + Hydrogen peroxide (R02457, EC 1.4.3.3). Catalysed by D-amino-acid oxidase: DAO.
- D-Arginine => 5-Guanidino-2-oxopentanoate. D-Arginine + H2O + Oxygen <=> 5-Guanidino-2-oxopentanoate + Ammonia + Hydrogen peroxide (R02923, EC 1.4.3.3). Catalysed by D-amino-acid oxidase: DAO.
- D-Aspartate => Oxaloacetate. D-Aspartate + H2O + Oxygen <=> Oxaloacetate + Ammonia + Hydrogen peroxide (R00359, EC 1.4.3.1). Catalysed by D-aspartate oxidase: DDO (141466612).
- D-Glutamine => D-Glutamate. D-Glutamine + H2O <=> D-Glutamate + Ammonia (R01579, EC 3.5.1.2). Catalysed by glutaminase: GLS (141462861).
- D-Glutamate => 5-Oxo-D-proline. D-Glutamate <=> 5-Oxo-D-proline + H2O (R01583, EC 4.2.1.48). Catalysed by D-glutamate cyclase: DGLUCY (141465294).
- L-Serine <=> D-Serine (R00589, EC 5.1.1.18). Catalysed by serine racemase: SRR (141473305).
- D-Serine <=> Pyruvate. D-Serine <=> Pyruvate + Ammonia (R00221, EC 4.3.1.18). Catalysed by D-serine ammonia-lyase: 141471081.
- D-Proline => 1-Pyrroline-2-carboxylate. D-Proline + Oxygen <=> 1-Pyrroline-2-carboxylate + Hydrogen peroxide (R02894, EC 1.4.3.3). Catalysed by D-amino-acid oxidase: DAO.
